One subsystem of EMBL GEMs Acinetobacter bohemicus ANC 3994, a genome-scale metabolic model of Acinetobacter bohemicus ANC 3994: 34 reactions and 26 genes.
The model file names no subsystems; reactions are grouped by the subsystem or pathway that their identifiers have in BiGG, VMH, KEGG or MetaCyc, so a group may be only a fragment of its pathway.

reaction | equation | compartment | EC | gene rule | PMID
Adenosylmethionine decarboxylase | S-Adenosyl-L-methionine + H+ → S-Adenosylmethioninamine + CO2 | cytosol | 4.1.1.50 | - | -
Spermidine synthase | S-Adenosylmethioninamine + Putrescine → 5-Methylthioadenosine + H+ + Spermidine | cytosol | 2.5.1.16 | - | -
5  methylthioadenosine phosphorylase | 5-Methylthioadenosine + Phosphate → Adenine + 5-Methylthio-5-deoxy-D-ribose 1-phosphate | cytosol | 2.4.2.28 | - | -
5-methylthioribose-1-phosphate isomerase | 5-Methylthio-5-deoxy-D-ribose 1-phosphate ⇌ 5-Methylthio-5-deoxy-D-ribulose 1-phosphate | cytosol | 5.3.1.23 | - | -
5-Methylthio-5-deoxy-D-ribulose 1-phosphate dehydratase | 5-Methylthio-5-deoxy-D-ribulose 1-phosphate → H2O + 2,3-diketo-5-methylthio-1-phosphopentane | cytosol | 4.2.1.109 | - | -
2,3-diketo-5-methylthio-1-phosphopentane degradation reaction | 3 H2O + 2 NAD+ + 2,3-diketo-5-methylthio-1-phosphopentane → Formate + 4 H+ + 2 NADH + Phosphate + 2-keto-4-methylthiobutyrate | cytosol | - | - | -
2-keto-4-methylthiobutyrate transamination | L-Glutamate + 2-keto-4-methylthiobutyrate → 2-Oxoglutarate + L-Methionine | cytosol | 2.6.1.5, 2.6.1.57 | WP_004649427.1 or WP_004651547.1 | -
4-aminobutyrate transaminase | 4-Aminobutanoate + 2-Oxoglutarate → L-Glutamate + Succinic semialdehyde | cytosol | 2.6.1.19 | WP_004648445.1 or WP_004648531.1 | -
N-acetylglutamate synthase | Acetyl-CoA + L-Glutamate → N-Acetyl-L-glutamate + CoA + H+ | cytosol | 2.3.1.1 | WP_004649497.1 or WP_004650859.1 | -
Acetylglutamate kinase | N-Acetyl-L-glutamate + ATP → N-Acetyl-L-glutamyl 5-phosphate + ADP | cytosol | 2.7.2.8 | WP_004648039.1 | -
N-acetyl-g-glutamyl-phosphate reductase | N-Acetyl-L-glutamate 5-semialdehyde + NADP+ + Phosphate ⇌ N-Acetyl-L-glutamyl 5-phosphate + H+ + NADPH | cytosol | 1.2.1.38 | WP_004651811.1 | -
Acetylornithine transaminase | N2-Acetyl-L-ornithine + 2-Oxoglutarate ⇌ N-Acetyl-L-glutamate 5-semialdehyde + L-Glutamate | cytosol | 2.6.1.11 | WP_004648111.1 or WP_004648445.1 | -
N-acetylornithine deacetylase | N-Acetyl-L-glutamate 5-semialdehyde + H2O → Acetate + L-Glutamate 5-semialdehyde | cytosol | - | - | -
L-glutamate 5-semialdehyde dehydratase (spontaneous) | L-Glutamate 5-semialdehyde → 1-Pyrroline-5-carboxylate + H+ + H2O | cytosol | - | none (spontaneous) | -
1-pyrroline-5-carboxylate dehydrogenase | 1-Pyrroline-5-carboxylate + 2 H2O + NAD+ → L-Glutamate + H+ + NADH | cytosol | 1.5.1.12 | WP_004651772.1 | -
Glutamate 5-kinase | ATP + L-Glutamate → ADP + L-Glutamate 5-phosphate | cytosol | 2.7.2.11 | WP_004648417.1 | -
Glutamate-5-semialdehyde dehydrogenase | L-Glutamate 5-phosphate + H+ + NADPH → L-Glutamate 5-semialdehyde + NADP+ + Phosphate | cytosol | 1.2.1.41 | WP_004649770.1 | -
Pyrroline-5-carboxylate reductase | 1-Pyrroline-5-carboxylate + 2 H+ + NADPH → NADP+ + L-Proline | cytosol | 1.5.1.2 | WP_004649737.1 | -
Proline dehydrogenase | FAD + L-Proline → 1-Pyrroline-5-carboxylate + FADH2 + H+ | cytosol | 1.5.99.8 | WP_004651772.1 | -
Succinate-semialdehyde dehydrogenase (NAD) | H2O + NAD+ + Succinic semialdehyde → 2 H+ + NADH + Succinate | cytosol | 1.2.1.24 | WP_004649288.1 | -
Succinate-semialdehyde dehydrogenase (NADP) | H2O + NADP+ + Succinic semialdehyde → 2 H+ + NADPH + Succinate | cytosol | 1.2.1.79 | WP_004649288.1 | -
Ornithine transaminase | 2-Oxoglutarate + Ornithine → L-Glutamate + L-Glutamate 5-semialdehyde | cytosol | 2.6.1.13 | WP_004648445.1 | -
Putrescine Transaminase | 2-Oxoglutarate + Putrescine → 4-Aminobutanal + L-Glutamate | cytosol | 2.6.1.82 | - | -
Succinylornithine transaminase | 2-Oxoglutarate + N2-Succinyl-L-ornithine → L-Glutamate + N2-Succinyl-L-glutamate 5-semialdehyde | cytosol | 2.6.1.81 | WP_004648111.1 or WP_004648115.1 | -
Succinylglutamic semialdehyde dehydrogenase | H2O + NAD+ + N2-Succinyl-L-glutamate 5-semialdehyde → 2 H+ + NADH + N2-Succinyl-L-glutamate | cytosol | 1.2.1.71 | WP_004648114.1 | -
Succinylglutamate desuccinylase | H2O + N2-Succinyl-L-glutamate → L-Glutamate + Succinate | cytosol | 3.5.1.96 | WP_004648116.1 | -
Aminopeptidase (pro-gly) | H2O + L-Prolinylglycine → Glycine + L-Proline | cytosol | - | WP_004648788.1 or WP_004650070.1 | -
Carbamoyl-phosphate synthase (glutamine-hydrolysing) | 2 ATP + L-Glutamine + H2O + Bicarbonate → 2 ADP + Carbamoyl phosphate + L-Glutamate + 2 H+ + Phosphate | cytosol | 6.3.5.5 | WP_004648230.1 or carA or (WP_004648230.1 and carA) | -
Ornithine carbamoyltransferase | Carbamoyl phosphate + Ornithine ⇌ L-Citrulline + H+ + Phosphate | cytosol | 2.1.3.3 | WP_004651818.1 | -
Argininosuccinate synthase | L-Aspartate + ATP + L-Citrulline → AMP + N(omega)-(L-Arginino)succinate + H+ + Diphosphate | cytosol | 6.3.4.5 | argG | -
Argininosuccinate lyase | N(omega)-(L-Arginino)succinate ⇌ L-Arginine + Fumarate | cytosol | 4.3.2.1 | argG or WP_034697112.1 | -
Arginine succinyltransferase | L-Arginine + Succinyl-CoA → CoA + H+ + N2-Succinyl-L-arginine | cytosol | 2.3.1.109 | WP_004648113.1 | -
Succinylarginine dihydrolase | 2 H+ + 2 H2O + N2-Succinyl-L-arginine → CO2 + 2 Ammonium + N2-Succinyl-L-ornithine | cytosol | 3.5.3.23 | WP_004648111.1 or WP_004648115.1 | -
Ornithine cyclodeaminase | Ornithine → Ammonium + L-Proline | cytosol | 4.3.1.12 | WP_004649291.1 | -

Genes: WP_004648445.1, WP_004648531.1, WP_004648039.1, WP_004649497.1, WP_004650859.1, WP_004648111.1, WP_004651811.1, WP_004648788.1, WP_004650070.1, argG, WP_034697112.1, WP_004648113.1, WP_004648230.1, carA, WP_004649770.1, WP_004648417.1, WP_004651818.1, WP_004649291.1, WP_004651772.1, WP_004649737.1, WP_004648115.1, WP_004648116.1, WP_004648114.1, WP_004649288.1, WP_004649427.1, WP_004651547.1

Subsystem: Arginine and proline metabolism